Enterococcus sp. DIV1937
========================

Carbohydrate-active enzymes of this genome, by CAZy family (locus or protein name [GenBank protein]).
Taxonomy ID: 2774916
Lineage: cellular organisms; Bacteria; Bacillati; Bacillota; Bacilli; Lactobacillales; Enterococcaceae; Enterococcus; unclassified Enterococcus
Glycoside Hydrolases (GH) in 46 proteins; GlycosylTransferases (GT) in 26 proteins; Polysaccharide Lyases (PL) in 1 proteins; Carbohydrate Esterases (CE) in 4 proteins; Auxiliary Activitys (AA) in 2 proteins; Carbohydrate-Binding Modules (CBM) in 10 proteins

GH1 (7): IGL13_000282 [XUC05816.1]; IGL13_000773 [XUC06304.1]; IGL13_001287 [XUC06798.1]; IGL13_000262 [XUC05796.1]; IGL13_001945 [XUC07454.1]; IGL13_000263 [XUC05797.1]; IGL13_001003 [XUC06517.1]
GH2 (1): IGL13_002046 [XUC07555.1]
GH3 (1): IGL13_000998 [XUC06512.1]
GH4 (1): IGL13_001169 [XUC06680.1]
GH13 (3): IGL13_001283 [XUC06794.1]; IGL13_001109 [XUC06620.1]; IGL13_001108 [XUC06619.1]
GH18 (2): IGL13_002196 [XUC07703.1]; IGL13_000298 [XUC05832.1]
GH18+GH20 (1): IGL13_000096 [XUC05658.1]
GH23 (1): IGL13_001208 [XUC06719.1]
GH25 (1): IGL13_001675 [XUC07185.1]
GH25+CBM50+CBM50 (1): IGL13_002129 [XUC07636.1]
GH31+CBM32 (1): IGL13_001491 [XUC07002.1]
GH32 (1): IGL13_001284 [XUC06795.1]
GH35 (1): IGL13_001474 [XUC06985.1]
GH38 (1): IGL13_001382 [XUC06893.1]
GH63 (1): IGL13_000060 [XUC05622.1]
GH65 (2): IGL13_000708 [XUC06240.1]; IGL13_002449 [XUC07951.1]
GH73 (3): IGL13_001490 [XUC07001.1]; IGL13_001764 [XUC07274.1]; IGL13_000217 [XUC05779.1]
GH73+CBM50 (1): IGL13_001268 [XUC06779.1]
GH73+CBM50+CBM50 (1): IGL13_001972 [XUC07481.1]
GH73+CBM50+CBM50+CBM50+CBM50+CBM50+CBM50 (1): IGL13_000568 [XUC06100.1]
GH88 (1): IGL13_001733 [XUC07243.1]
GH92 (1): IGL13_001715 [XUC07225.1]
GH94 (1): IGL13_000999 [XUC06513.1]
GH101 (1): IGL13_001469 [XUC06980.1]
GH105 (1): IGL13_000357 [XUC05891.1]
GH125 (1): IGL13_001383 [XUC06894.1]
GH126 (1): IGL13_000635 [XUC06167.1]
GH136 (1): IGL13_001727 [XUC07237.1]
GH154 (1): IGL13_001734 [XUC07244.1]
GH170 (3): IGL13_001832 [XUC07342.1]; IGL13_000593 [XUC06125.1]; IGL13_001222 [XUC06733.1]
GT2 (10): IGL13_001682 [XUC07192.1]; IGL13_001693 [XUC07203.1]; IGL13_001695 [XUC07205.1]; IGL13_000638 (fragment) [XUC06170.1]; IGL13_001672 [XUC07182.1]; IGL13_000639 (fragment) [XUC06171.1]; IGL13_001688 [XUC07198.1]; IGL13_001677 [XUC07187.1]; IGL13_001882 [XUC07392.1]; IGL13_002241 [XUC07743.1]
GT2+GT2 (2): IGL13_001681 [XUC07191.1]; IGL13_001881 [XUC07391.1]
GT4 (2): IGL13_002222 [XUC07729.1]; IGL13_002221 [XUC07728.1]
GT8 (2): IGL13_001480 [XUC06991.1]; IGL13_001479 [XUC06990.1]
GT26 (1): IGL13_000936 [XUC06450.1]
GT28 (1): IGL13_000748 [XUC06279.1]
GT51 (3): IGL13_000454 [XUC05987.1]; IGL13_000912 [XUC06426.1]; IGL13_001413 [XUC06924.1]
GT119 (4): IGL13_001059 [XUC06573.1]; IGL13_001891 [XUC07401.1]; IGL13_001852 [XUC07362.1]; IGL13_001058 [XUC06572.1]
GTnc (1): IGL13_001694 [XUC07204.1]
CE4 (1): IGL13_001522 [XUC07033.1]
CE7 (1): IGL13_000996 (fragment) [XUC06510.1]
CE9 (2): IGL13_002349 [XUC07851.1]; IGL13_001075 [XUC06588.1]
AA10 (2): IGL13_002529 [XUC08031.1]; IGL13_000299 [XUC05833.1]
CBM32+PL8 (1): IGL13_002338 [XUC07840.1]
CBM34+GH13 (1): IGL13_001107 [XUC06618.1]
CBM50 (3): IGL13_001876 [XUC07386.1]; IGL13_001233 [XUC06744.1]; IGL13_000370 [XUC05904.1]